Clusters of the STRING functional association network
Organism: Nicotiana tabacum

Atypical Arm repeat, and DnaJ homolog subfamily A member 1/2-like: LOC107770281, LOC107791700, LOC107793424, LOC107829640, LOC107830278
TBCE, ubiquitin-like (Ubl) domain, and P-type ATPase, subfamily IIB: LOC107779635, LOC107782005, LOC107787449, LOC107800917, Q40474_TOBAC
Calcium/proton exchanger CAX-like, and Annexin: LOC107768875, LOC107761076, LOC107761793, LOC107773388, LOC107775984, LOC107776363, LOC107776361, LOC107780103, LOC107793031, LOC107798427, LOC107800147, LOC107808855, LOC107810099, LOC107823992, LOC107829933, LOC107831601
Calcium/proton exchanger CAX-like, and Annexin: LOC107768875, LOC107761793, LOC107773388, LOC107775984, LOC107776361, LOC107780103, LOC107793031, LOC107810099, LOC107829933, LOC107831601
Calcium/proton exchanger CAX-like, and CSC1/OSCA1-like, cytosolic domain: LOC107768875, LOC107780103, LOC107793031, LOC107810099, LOC107829933
Regulation of ARF protein signal transduction, and ABC-2 type transporter: LOC107760519, LOC107760178, LOC107762868, LOC107766530, LOC107767413, LOC107771925, LOC107771921, LOC107772120, LOC107774409, LOC107774694, LOC107776805, LOC107778271, LOC107790706, LOC107790957, LOC107791211, LOC107794194, LOC107794199, LOC107802159, LOC107804722, LOC107805483, LOC107807331, LOC107808850, LOC107815472, LOC107815777, LOC107820457, LOC107828841
Regulation of ARF protein signal transduction, and ABC-transporter N-terminal: LOC107760519, LOC107760178, LOC107766530, LOC107767413, LOC107771925, LOC107772120, LOC107774694, LOC107776805, LOC107778271, LOC107790706, LOC107791211, LOC107794194, LOC107794199, LOC107802159, LOC107805483, LOC107807331, LOC107815472, LOC107815777, LOC107820457, LOC107828841
Regulation of ARF protein signal transduction, and ABC-transporter N-terminal: LOC107760519, LOC107771925, LOC107776805, LOC107778271, LOC107791211, LOC107794194, LOC107794199, LOC107805483, LOC107807331, LOC107815472, LOC107820457
Regulation of ARF protein signal transduction, and ABC-transporter N-terminal: LOC107776805, LOC107791211, LOC107794199, LOC107807331, LOC107815472, LOC107820457
Sec7 domain, and ABC-transporter N-terminal: LOC107760178, LOC107766530, LOC107790706, LOC107815777, LOC107828841
Mixed, incl. Protein SENSITIVE TO PROTON RHIZOTOXICITY 1/2, and Tubulin domain: LOC107758984, LOC107765823, LOC107781012, LOC107786589, LOC107792500, LOC107794551, LOC107798620, LOC107801961, LOC107804583, LOC107807704, LOC107818914, LOC107821347, LOC107827399
Tubulin domain, and Stem cell fate commitment: LOC107786589, LOC107794551, LOC107804583, LOC107818914, LOC107821347, LOC107827399
Mixed, incl. UPF0014 family, and Citrate transmembrane transporter activity: LOC107758984, LOC107781012, LOC107792500, LOC107798620, LOC107801961
Mixed, incl. Lumenal side of membrane, and Ctr copper transporter: LOC107760929, LOC107763067, LOC107766170, LOC107767166, LOC107774774, LOC107775885, LOC107778500, LOC107779099, LOC107780065, LOC107783303, LOC107783839, LOC107785290, LOC107786437, LOC107786533, LOC107787338, LOC107790902, LOC107794409, LOC107799219, LOC107799319, LOC107801237, LOC107802213, LOC107804478, LOC107805312, LOC107810366, LOC107821536, LOC107825245, LOC107825862, LOC107827577, LOC107830556, LOC107831642, LOC107831868
Mixed, incl. Ctr copper transporter, and Lumenal side of membrane: LOC107760929, LOC107763067, LOC107766170, LOC107767166, LOC107775885, LOC107778500, LOC107780065, LOC107783303, LOC107783839, LOC107785290, LOC107786437, LOC107787338, LOC107790902, LOC107794409, LOC107801237, LOC107802213, LOC107804478, LOC107805312, LOC107810366, LOC107821536, LOC107825245, LOC107825862, LOC107827577, LOC107830556, LOC107831868
Ctr copper transporter, and Zinc finger, NF-X1-type: LOC107760929, LOC107763067, LOC107775885, LOC107778500, LOC107780065, LOC107783839, LOC107785290, LOC107790902, LOC107804478, LOC107830556
Lumenal side of membrane: LOC107766170, LOC107786437, LOC107787338, LOC107794409, LOC107801237, LOC107805312, LOC107810366, LOC107821536, LOC107825245, LOC107825862, LOC107827577
Mixed, incl. Presenilin, signal peptide peptidase, family: LOC107766170, LOC107801237, LOC107810366, LOC107821536, LOC107825245, LOC107825862
KEN domain, and Endoplasmic reticulum chaperone BIP, nucleotide-binding domain: LOC107760311, LOC107771128, LOC107777834, LOC107778329, LOC107780639, LOC107801160, LOC107818867, LOC107820778
Presenilin, signal peptide peptidase, family, and Family of unknown function (DUF716): LOC107774774, LOC107779099, LOC107786533, LOC107799219, LOC107799319, LOC107831642
Cation/H+ exchanger, and Cation transporter: LOC107759900, LOC107762414, LOC107762867, LOC107767716, LOC107768238, LOC107768405, LOC107768522, LOC107771276, LOC107771633, LOC107771773, LOC107772812, LOC107774641, LOC107775006, LOC107775281, LOC107776527, LOC107776876, LOC107778828, LOC107779045, LOC107779787, LOC107781597, LOC107783521, LOC107784320, LOC107787603, LOC107789355, LOC107789398, LOC107790630, LOC107790606, LOC107792158, LOC107793925, LOC107795151, LOC107796730, LOC107797872, LOC107805310, LOC107806265, LOC107807945, LOC107808064, LOC107808863, LOC107810280, LOC107811151, LOC107812318, LOC107816503, LOC107817191, LOC107818210, LOC107818572, LOC107823078, LOC107823232, LOC107824307, LOC107825575, LOC107827408, LOC107831030
Cation/H+ exchanger, CPA1 family, and Cation/H+ exchanger: LOC107759900, LOC107762414, LOC107768238, LOC107768405, LOC107771633, LOC107771773, LOC107772812, LOC107774641, LOC107775281, LOC107776876, LOC107778828, LOC107779045, LOC107779787, LOC107781597, LOC107783521, LOC107784320, LOC107789355, LOC107789398, LOC107790606, LOC107792158, LOC107795151, LOC107796730, LOC107797872, LOC107805310, LOC107806265, LOC107808064, LOC107808863, LOC107811151, LOC107812318, LOC107816503, LOC107817191, LOC107818210, LOC107818572, LOC107823078, LOC107823232, LOC107824307, LOC107825575, LOC107827408, LOC107831030
Mixed, incl. Cation/H+ exchanger, CPA1 family, and Cation transporter: LOC107759900, LOC107768238, LOC107768405, LOC107771633, LOC107771773, LOC107772812, LOC107774641, LOC107776876, LOC107778828, LOC107779045, LOC107779787, LOC107781597, LOC107783521, LOC107784320, LOC107789355, LOC107789398, LOC107790606, LOC107792158, LOC107796730, LOC107805310, LOC107806265, LOC107808064, LOC107808863, LOC107811151, LOC107816503, LOC107823078, LOC107823232
Sodium ion import across plasma membrane, and Cation transporter: LOC107768238, LOC107768405, LOC107771633, LOC107771773, LOC107774641, LOC107779045, LOC107779787, LOC107781597, LOC107783521, LOC107784320, LOC107789398, LOC107790606, LOC107792158, LOC107796730, LOC107805310, LOC107806265, LOC107808863, LOC107811151, LOC107816503, LOC107823078, LOC107823232
Sodium ion import across plasma membrane, and Sodium/calcium exchanger protein: LOC107768405, LOC107771633, LOC107771773, LOC107774641, LOC107779045, LOC107779787, LOC107789398, LOC107790606, LOC107796730, LOC107805310, LOC107806265, LOC107808863, LOC107811151, LOC107823078
Sodium ion import across plasma membrane, and Sodium/calcium exchanger protein: LOC107768405, LOC107771633, LOC107771773, LOC107779787, LOC107790606, LOC107805310, LOC107806265, LOC107811151
Cation transporter, and This domain is required for the nuclear localisation of these proteins PUBMED:11352458. All of these proteins are members of the Tale/Knox homeodomain family, a subfamily within homeobox SM00389.: LOC107768238, LOC107781597, LOC107783521, LOC107784320, LOC107792158, LOC107816503, LOC107823232
Sodium, and Sodium/calcium exchanger protein: LOC107759900, LOC107772812, LOC107776876, LOC107778828, LOC107789355, LOC107808064
Sodium/hydrogen exchanger family, and TrkA-N domain: LOC107762414, LOC107775281, LOC107795151, LOC107797872, LOC107812318, LOC107817191, LOC107818210, LOC107818572, LOC107824307, LOC107825575, LOC107831030
Mixed, incl. K+/H+ exchanger, and Water homeostasis: LOC107762414, LOC107795151, LOC107812318, LOC107818210, LOC107818572, LOC107831030
Mixed, incl. TrkA-N domain, and K+/H+ exchanger: LOC107767716, LOC107768522, LOC107771276, LOC107775006, LOC107776527, LOC107787603, LOC107807945
Mixed, incl. Ion channel CASTOR/POLLUX/SYM8-like, and Mechanosensitive ion channel: LOC107760463, LOC107766854, LOC107768564, LOC107770000, LOC107770717, LOC107772990, LOC107773848, LOC107775173, LOC107776630, LOC107777191, LOC107777370, LOC107778701, LOC107782819, LOC107787901, LOC107789098, LOC107790854, LOC107792539, LOC107799447, LOC107799596, LOC107811587, LOC107812908, LOC107813321, LOC107815391, LOC107815921, LOC107819746, LOC107820557, LOC107825102, LOC107825559, LOC107826132, LOC107829715, LOC107829762, LOC107830614, LOC107832845
Ion channel CASTOR/POLLUX/SYM8-like, and Cupin-like domain 8: LOC107760463, LOC107766854, LOC107768564, LOC107770000, LOC107772990, LOC107775173, LOC107777370, LOC107778701, LOC107782819, LOC107789098, LOC107799596, LOC107811587, LOC107812908, LOC107813321, LOC107825102, LOC107825559, LOC107826132, LOC107829715, LOC107829762, LOC107830614
Ion channel CASTOR/POLLUX/SYM8-like, and Histone H4-R3 methylation: LOC107760463, LOC107768564, LOC107772990, LOC107778701, LOC107789098, LOC107811587, LOC107813321, LOC107825559, LOC107826132, LOC107829715, LOC107829762
Cupin-like domain 8, and Ion channel CASTOR/POLLUX/SYM8-like: LOC107760463, LOC107768564, LOC107772990, LOC107811587, LOC107829715, LOC107829762
Mechanosensitive ion channel MscS, transmembrane-2, and Detection of mechanical stimulus: LOC107766854, LOC107770000, LOC107775173, LOC107782819, LOC107830614
Mechanosensitive ion channel MscS-like, plants/fungi, and Calcium:proton antiporter activity: LOC107770717, LOC107773848, LOC107776630, LOC107777191, LOC107787901, LOC107790854, LOC107792539, LOC107799447, LOC107815391, LOC107815921, LOC107819746, LOC107820557, LOC107832845
Calcium:proton antiporter activity, and Mechanosensitive ion channel MscS-like, plants/fungi: LOC107773848, LOC107776630, LOC107790854, LOC107799447, LOC107815391, LOC107819746, LOC107820557, LOC107832845
Mixed, incl. Cation/H+ exchanger, and Regulator of ribonuclease activity A: LOC107764180, LOC107764327, LOC107766052, LOC107766607, LOC107768028, LOC107768629, LOC107769507, LOC107772070, LOC107772810, LOC107773190, LOC107776877, LOC107778846, LOC107779055, LOC107779619, LOC107782091, LOC107788816, LOC107789934, LOC107792322, LOC107796227, LOC107798148, LOC107804195, LOC107804131, LOC107806717, LOC107807402, LOC107808671, LOC107808963, LOC107812528, LOC107812847, LOC107813240, LOC107813844, LOC107813846, LOC107814958, LOC107815667, LOC107815947, LOC107816798, LOC107818619, LOC107818859, LOC107824552, LOC107824641, LOC107826840, LOC107828905, LOC107830104, LOC107832110, LOC107832580
Cation/H+ exchanger, and MrfA-like Zn-binding domain: LOC107766052, LOC107766607, LOC107768028, LOC107772070, LOC107772810, LOC107773190, LOC107776877, LOC107778846, LOC107779619, LOC107788816, LOC107789934, LOC107792322, LOC107806717, LOC107807402, LOC107812528, LOC107812847, LOC107813240, LOC107813844, LOC107814958, LOC107815667, LOC107815947, LOC107824641, LOC107826840, LOC107830104, LOC107832110, LOC107832580
